Chat
Organism: Mus musculus (translated from human by orthology)
Evidence: text mining, prediction, high-throughput screens or automatic expansion of pathway diagrams; not curated as such by hand
Identifier: A0A2I3BPD4

Text-mined or predicted regulation:
1. Cebpb (CCAAT/enhancer-binding protein beta) induces transcription of Chat [ExTRI, RegNetwork, TRED, DoRothEA confidence D; PMID 12393272]
2. Elk3 (ETS domain-containing protein Elk-3) induces transcription of Chat [ExTRI; PMID 21123581]
3. Hand2 (Heart- and neural crest derivatives-expressed protein 2) represses transcription of Chat [GEREDB; PMID 19254708]
4. Myb induces transcription of Chat [ExTRI, RegNetwork, TRED, DoRothEA confidence D; PMID 12393272]
5. Rxra (Retinoic acid receptor RXR-alpha) induces transcription of Chat [GEREDB; PMID 7745608]
6. Satb2 (DNA-binding protein SATB2) induces transcription of Chat [GEREDB; PMID 21123581]
7. Transcription factors without a cited paper, each regulates transcription of Chat: Ar, Ctcf, E2f4, Egr1, Ets1, Gata3, Tfap2c [PAZAR, DoRothEA confidence D]; Sox2 [JASPAR, PAZAR, DoRothEA confidence C]; Suz12 [ENCODE-proximal]